Folate Metabolism in Croceicoccus marinus E4A9
Subsystem of EMBL GEMs Croceicoccus marinus E4A9, a genome-scale metabolic model of Croceicoccus marinus E4A9. It holds 12 reactions and 10 genes.
The model file names no subsystems; reactions are grouped by the subsystem or pathway that their identifiers have in BiGG, VMH, KEGG or MetaCyc, so a group may be only a fragment of its pathway.

1. Glycolaldehyde dehydrogenase (GCALDD), EC 1.2.1.21
   Glycolaldehyde + H2O + NAD+ -> Glycolate + 2 H+ + NADH  (cytosol)
   Genes: WP_066849412.1 or WP_066850910.1

2. 2-amino-4-hydroxy-6-hydroxymethyldihydropteridine diphosphokinase (HPPK)
   ATP + 2 Amino 4 hydroxy 6 hydroxymethyl 7 8 dihydropteridine -> AMP + H+ + 2 Amino 4 hydroxy 6 hydroxymethyl 7 8 dihydropteridine diphosphate  (cytosol)
   Genes: WP_066842072.1

3. Dihydropteroate synthase (FOLD3), EC 2.5.1.15
   4-Aminobenzoate + 2 Amino 4 hydroxy 6 hydroxymethyl 7 8 dihydropteridine diphosphate -> Dihydropteroate + Diphosphate  (cytosol)
   Genes: WP_066842072.1 or WP_066845729.1

4. Methylenetetrahydrofolate dehydrogenase (NADP) (MTHFD), EC 1.5.1.5
   5,10-Methylenetetrahydrofolate + NADP+ <-> 5,10-Methenyltetrahydrofolate + NADPH  (cytosol)
   Genes: WP_066842754.1 or WP_066850727.1

5. Methenyltetrahydrofolate cyclohydrolase (MTHFC), EC 3.5.4.9
   H2O + 5,10-Methenyltetrahydrofolate <-> 10-Formyltetrahydrofolate + H+  (cytosol)
   Genes: WP_066842754.1 or WP_066850727.1

6. Formyltetrahydrofolate deformylase (FTHFD), EC 3.5.1.10
   10-Formyltetrahydrofolate + H2O -> Formate + H+ + 5,6,7,8-Tetrahydrofolate  (cytosol)
   Genes: WP_066850726.1

7. Tetrahydrofolate aminomethyltransferase (THFAT), EC 2.1.2.10
   H2O + 5,10-Methenyltetrahydrofolate -> 5-Formyltetrahydrofolate + H+  (cytosol)
   Genes: WP_066844055.1

8. Aminomethyltransferase (FOMETRi), EC 2.1.2.10
   5-Formyltetrahydrofolate + H+ -> H2O + 5,10-Methenyltetrahydrofolate  (cytosol)

9. 5,10-methylenetetrahydrofolate reductase (NADH) (MTHFR2), EC 1.5.1.20
   2 H+ + 5,10-Methylenetetrahydrofolate + NADH -> 5-Methyltetrahydrofolate + NAD+  (cytosol)
   Genes: WP_066846871.1

10. 5,10-methylenetetrahydrofolate reductase (NADH) (MTHFR2_1), EC 1.5.1.20
   H+ + 5,10-Methylenetetrahydrofolate + NADH -> 5-Methyltetrahydrofolate + NAD+  (cytosol)
   Genes: WP_066846871.1

11. Dihydrofolate reductase (DHFOR2)
   7,8-Dihydrofolate + NADP+ <-> NADPH + Folate  (cytosol)

12. Folate reductase (FOLR2), EC 1.5.1.3
   NADPH + Folate -> 7,8-Dihydrofolate + NADP+  (cytosol)
   Genes: WP_066847607.1